CTP biosynthesis via de novo pathway in Jeotgalicoccus halotolerans

Class: Pyrimidine metabolism. Proteins placed by automatic annotation (unreviewed entries).

Sub-pathway: UDP from UMP (UMPK route)
Step 1 of 1: UMP kinase (EC 2.7.4.22). Genes: pyrH (DFR63_2020, A0A3E0ATR1)
  UMP + ATP = UDP + ADP [RHEA:24400]

Sub-pathway: CTP from UDP
Step 2 of 2: CTP synthase (glutamine hydrolyzing) (EC 6.3.4.2). Genes: pyrG (DFR63_1306, A0A3E0AWV0)
  UTP + L-glutamine + ATP + H2O = CTP + L-glutamate + ADP + phosphate + 2 H(+) [RHEA:26426]
  L-glutamine + H2O = L-glutamate + NH4(+) [RHEA:15889]
  UTP + NH4(+) + ATP = CTP + ADP + phosphate + 2 H(+) [RHEA:16597]
